Molybdopterin biosynthesis in Cellulomonas terrae

Class: Cofactor biosynthesis. Proteins placed by automatic annotation (unreviewed entries).

Member: molybdopterin molybdotransferase (EC 2.10.1.1). Genes: CTE05_19460 (A0A511JKI7), CTE05_37120 (A0A511JQP3)
  adenylyl-molybdopterin + molybdate = Mo-molybdopterin + AMP + H(+) [RHEA:35047]
Member: GTP 3',8-cyclase (EC 4.1.99.22). Genes: moaA (CTE05_37170, A0A511JQ63)
  GTP + AH2 + S-adenosyl-L-methionine = (8S)-3',8-cyclo-7,8-dihydroguanosine 5'-triphosphate + 5'-deoxyadenosine + L-methionine + A + H(+) [RHEA:49576]
Member: cyclic pyranopterin monophosphate synthase (EC 4.6.1.17). Genes: moaC (CTE05_37130, A0A511JQB3)
  (8S)-3',8-cyclo-7,8-dihydroguanosine 5'-triphosphate = cyclic pyranopterin phosphate + diphosphate [RHEA:49580]
